Organism: Pacificitalea manganoxidans DY25, genome GCF_002504165.1 (Alphaproteobacteria); 6 of 12 orthologous groups of one pathway present.

- RlmE, 23S rRNA U2552 (ribose-2'-O)-methylase RlmE/FtsJ (COG0293; EC 2.1.1.166): CBW24_RS11270 (WP_088661546.1, 249 aa)
  uridine(2552) in 23S rRNA + S-adenosyl-L-methionine = 2'-O-methyluridine(2552) in 23S rRNA + S-adenosyl-L-homocysteine + H(+)
- RlmH, 23S rRNA pseudoU1915 N3-methylase RlmH (COG1576; EC 2.1.1.177): CBW24_RS01920 (WP_097372501.1, 156 aa)
  pseudouridine(1915) in 23S rRNA + S-adenosyl-L-methionine = N(3)-methylpseudouridine(1915) in 23S rRNA + S-adenosyl-L-homocysteine + H(+)
- RlmK, 23S rRNA G2069 N7-methylase RlmK or C1962 C5-methylase RlmI (COG1092; EC 2.1.1.264): CBW24_RS09915 (WP_097373487.1, 410 aa)
  guanosine(2069) in 23S rRNA + S-adenosyl-L-methionine = N(2)-methylguanosine(2069) in 23S rRNA + S-adenosyl-L-homocysteine + H(+)
- RlmL, 23S rRNA G2445 N2-methylase RlmL (COG0116; EC 2.1.1.173): CBW24_RS02110 (WP_097374093.1, 373 aa)
  guanosine(2445) in 23S rRNA + S-adenosyl-L-methionine = N(2)-methylguanosine(2445) in 23S rRNA + S-adenosyl-L-homocysteine + H(+)
- RlmN, 23S rRNA A2503 and tRNA A37 adenine C2-methylase RlmN (COG0820; EC 2.1.1.192): CBW24_RS00350 (WP_097372300.1, 425 aa)
  (1) adenosine(2503) in 23S rRNA + 2 reduced [2Fe-2S]-[ferredoxin] + 2 S-adenosyl-L-methionine = 2-methyladenosine(2503) in 23S rRNA + 5'-deoxyadenosine + L-methionine + 2 oxidized [2Fe-2S]-[ferredoxin] + S-adenosyl-L-homocysteine. (2) adenosine(37) in tRNA + 2 reduced [2Fe-2S]-[ferredoxin] + 2 S-adenosyl-L-methionine = 2-methyladenosine(37) in tRNA + 5'-deoxyadenosine + L-methionine + 2 oxidized [2Fe-2S]-[ferredoxin] + S-adenosyl-L-homocysteine
- RluA, 23S rRNA- or tRNA-specific pseudouridine synthase RluA (COG0564; EC 5.4.99.28;EC 5.4.99.29): CBW24_RS11365 (WP_097373650.1, 345 aa), CBW24_RS12975 (WP_097374242.1, 215 aa), CBW24_RS13510 (WP_097373887.1, 349 aa)
  uridine(32) in tRNA = pseudouridine(32) in tRNA; uridine(746) in 23S rRNA = pseudouridine(746) in 23S rRNA
Not found in this genome: RlmF (COG3129), RlmJ (COG2961), RlmM (COG2933), RlhA (COG0826), MrnC (COG1939), YhaM (COG3481)

Pathway or system: 23S rRNA modification.
